# Lipid metabolism > lipid degradation > triacylglycerol lipase activities

Organism: Quercus lobata
Source: MapMan bin assignment (PLAZA 5.0)

Lipid metabolism > lipid degradation > triacylglycerol lipase activities > monoacylglycerol lipase (4):
- LOC115992116 (alpha/beta-Hydrolases superfamily protein)
- QL02p051429
- LOC115969897 (caffeoylshikimate esterase-like)
- LOC115954692 (caffeoylshikimate esterase-like)

Lipid metabolism > lipid degradation > triacylglycerol lipase activities > diacyl-/triacylglycerol lipase activities (19):
- QL02p004554
- LOC115976458 (triacylglycerol lipase 2-like)
- SDP1 (Patatin-like phospholipase family protein)
- LOC115975292 (uncharacterized LOC115975292)
- QL02p071754
- LOC115977712 (triacylglycerol lipase 2-like)
- QL02p098488
- LOC115992292 (alpha/beta-Hydrolases superfamily protein)
- LOC115954593 (triacylglycerol lipase 2-like)
- QL02p004645
- LOC115955771 (triacylglycerol lipase 2-like)
- LOC115968338 (lipase 1)
- LOC115956715 (triacylglycerol lipase 2-like)
- QL08p036682
- LOC115993801 (uncharacterized LOC115993801)
- LOC115975548 (uncharacterized LOC115975548)
- LOC115973694 (triacylglycerol lipase 2-like)
- QL02p004633
- QL08p030129

Identifier: 5.7.1
Parent bin: Lipid metabolism > lipid degradation
Child terms with annotated genes: Lipid metabolism > lipid degradation > triacylglycerol lipase activities > monoacylglycerol lipase (4); Lipid metabolism > lipid degradation > triacylglycerol lipase activities > diacyl-/triacylglycerol lipase activities (19)
